A KEGG organism pathway
Organism: Citrus sinensis (Valencia orange) (Eukaryotes > Plants > Eudicots > Rue family)
Derived from the reference map by orthology, which does not show that the pathway is active here.

Genes:
* 102606697: rac-like GTP-binding protein RHO1 [K04392]
* 102608421: rac-like GTP-binding protein ARAC8 isoform X1 [K04392]
* 102612652: rac-like GTP-binding protein 5 [K04392]
* 102618289: rac-like GTP-binding protein RAC2 [K04392]
* 102625805: rac-like GTP-binding protein ARAC7 [K04392]
* 102626063: rac-like GTP-binding protein RAC13 [K04392]
* 102630577: rac-like GTP-binding protein RAC1 [K04392]
* 102619658: actin-related protein 2 [K17260]
* 102627862: actin-related protein 3 [K18584]
* 102629918: actin-related protein 2/3 complex subunit 1A [K05757]
* 102609439: actin-related protein 2/3 complex subunit 2B isoform X1 [K05758]
* 102619842: actin-related protein 2/3 complex subunit 2A [K05758]
* 102614623: actin-related protein 2/3 complex subunit 3 isoform X1 [K05756]
* 102618750: actin-related protein 2/3 complex subunit 4 [K05755]
* 102611323: actin-related protein 2/3 complex subunit 5A [K05754]
* 102620454: dynamin-2A-like isoform X1 [K01528; EC 3.6.5.5]
* 102626565: dynamin-2A-like isoform X2 [K01528; EC 3.6.5.5]
* 102624350: clathrin heavy chain 1 [K04646]
* 102618062: integrin-linked protein kinase 1-like [K06272; EC 2.7.11.1]
* 102622366: DNA polymerase zeta processivity subunit [K13728]

The pathway described above: Bacterial invasion of epithelial cells - Citrus sinensis (Valencia orange)
KEGG pathway cit05100
Class: Human Diseases > Infectious disease: bacterial
